Glyoxylate and dicarboxylate metabolism - Bartonella bennetti
KEGG pathway bben00630
Organism: Bartonella bennetti (Prokaryotes > Bacteria > Alphaproteobacteria > Bartonella)
The steps and any description are KEGG's general ones. This genome's genes are matched to them by orthology.
Only part of this genome's gene assignments is listed here.
Class: Metabolism > Carbohydrate metabolism

Reactions:
- Glycine => Ammonia. Glycine + Tetrahydrofolate + NAD+ <=> 5,10-Methylenetetrahydrofolate + Ammonia + CO2 + NADH + H+ (R01221, EC 1.4.1.27). Catalysed by dihydrolipoyl dehydrogenase: lpdA (ACJTDF_03870), lpdA (ACJTDF_06600); glycine cleavage system T protein (aminomethyltransferase): gcvT (ACJTDF_04275).
- Acetate => Acetyl-CoA. ATP + Acetate + CoA <=> AMP + Diphosphate + Acetyl-CoA (R00235, EC 6.2.1.1). Catalysed by acetyl-CoA synthetase: acs (ACJTDF_06220).
